Organism: Clostridium acetireducens DSM 10703. Proteins placed by automatic annotation (unreviewed entries).

Sub-pathway: cob(II)yrinate a,c-diamide from sirohydrochlorin (anaerobic route)
Step 2 of 10: cobalt-factor II C(20)-methyltransferase (EC 2.1.1.151). Genes: cbiL (CLOACE_08600, A0A1E8EZZ3)
  Co-precorrin-2 + S-adenosyl-L-methionine = Co-precorrin-3 + S-adenosyl-L-homocysteine + H(+) [RHEA:17997]
Step 6 of 10: cobalt-precorrin-5B (C(1))-methyltransferase (EC 2.1.1.195). Genes: cbiD (CLOACE_08570, A0A1E8F004)
  Co-precorrin-5B + S-adenosyl-L-methionine = Co-precorrin-6A + S-adenosyl-L-homocysteine [RHEA:26285]
Step 10 of 10: cobyrinate a,c-diamide synthase (glutamine-hydrolyzing) (EC 6.3.5.11). Genes: cobB_1 (CLOACE_08540, A0A1E8F084)
  cob(II)yrinate + 2 L-glutamine + 2 ATP + 2 H2O = cob(II)yrinate a,c diamide + 2 L-glutamate + 2 ADP + 2 phosphate + 2 H(+) [RHEA:26289]

Sub-pathway: adenosylcobalamin from cob(II)yrinate a,c-diamide
Step 5 of 7: adenosylcobinamide-phosphate guanylyltransferase (EC 2.7.7.62); adenosylcobinamide kinase (EC 2.7.1.156). Genes: cobU (CLOACE_08310, A0A1E8F0L3)
  adenosylcob(III)inamide phosphate + GTP + H(+) = adenosylcob(III)inamide-GDP + diphosphate [RHEA:22712]
  adenosylcob(III)inamide + GTP = adenosylcob(III)inamide phosphate + GDP + H(+) [RHEA:15765]
  adenosylcob(III)inamide + ATP = adenosylcob(III)inamide phosphate + ADP + H(+) [RHEA:15769]
Step 7 of 7: adenosylcobinamide-GDP ribazoletransferase (EC 2.7.8.26). Genes: cobS (CLOACE_08320, A0A1E8EZW5)
  alpha-ribazole + adenosylcob(III)inamide-GDP = adenosylcob(III)alamin + GMP + H(+) [RHEA:16049]
  alpha-ribazole 5'-phosphate + adenosylcob(III)inamide-GDP = adenosylcob(III)alamin 5'-phosphate + GMP + H(+) [RHEA:23560]

Not placed at a step:
Other members. Genes: cbiB (CLOACE_08390, A0A1E8EZT4), cbiT (CLOACE_08590, A0A1E8EZV3), cobQ_1 (CLOACE_08380, A0A1E8EZV8), cbiH (CLOACE_08630, A0A1E8EZW3), cbiE (CLOACE_08580, A0A1E8EZX9), CLOACE_08640 (A0A1E8F096), cbiC (CLOACE_08560, A0A1E8F0M8), cbiF (CLOACE_08610, A0A1E8F0P2)

Pathway: adenosylcobalamin biosynthesis (cofactor biosynthesis) in Clostridium acetireducens DSM 10703.
